One subsystem of EMBL GEMs Anaplasma centrale str Israel, a genome-scale metabolic model of Anaplasma centrale str Israel: 46 reactions and 16 genes.
The model file names no subsystems; reactions are grouped by the subsystem or pathway that their identifiers have in BiGG, VMH, KEGG or MetaCyc, so a group may be only a fragment of its pathway.

- AMP + ATP <=> 2 ADP in the cytosol. Adenylate kinase (EC 2.7.4.3), encoded by WP_012880550.1.
- AMP + GTP <=> ADP + GDP in the cytosol. Adentylate kinase (GTP) (EC 2.7.4.4), encoded by WP_012880550.1.
- AMP + ITP <=> ADP + IDP in the cytosol. Adentylate kinase (ITP), encoded by WP_012880550.1.
- Adenine + 5-Phospho-alpha-D-ribose 1-diphosphate => AMP + Diphosphate in the cytosol. Adenine phosphoribosyltransferase (EC 2.4.2.8), no gene assigned.
- Cytosine + H+ + H2O => Ammonium + Uracil in the cytosol. Cytosine deaminase (EC 3.5.4.1), encoded by WP_012880568.1.
- 5-Phospho-alpha-D-ribose 1-diphosphate + Uracil => Diphosphate + UMP in the cytosol. Uracil phosphoribosyltransferase (EC 2.4.2.9), no gene assigned.
- H2O + UMP => Phosphate + Uridine in the cytosol. 5'-nucleotidase (UMP) (EC 3.1.3.5), encoded by WP_012880830.1.
- ATP + Uridine => ADP + H+ + UMP in the cytosol. Uridine kinase  ATPUridine (EC 2.7.1.48), no gene assigned.
- ATP + UMP <=> ADP + UDP in the cytosol. UMP kinase (EC 2.7.4.4), encoded by WP_012880526.1 or WP_041651621.1.
- ATP + CMP <=> ADP + CDP in the cytosol. Cytidylate kinase (CMP) (EC 2.7.4.25), encoded by WP_012880526.1 or WP_041651621.1.
- ATP + CDP <=> ADP + CTP in the cytosol. Nucleoside-diphosphate kinase (ATP:CDP) (EC 2.7.4.6), encoded by WP_012880390.1.
- CDP + Reduced thioredoxin => DCDP + H2O + Oxidized thioredoxin in the cytosol. Ribonucleoside-diphosphate reductase (CDP) (EC 1.17.4.1), encoded by WP_012881052.1 or (WP_041651431.1 and WP_041651545.1).
- ATP + DCMP <=> ADP + DCDP in the cytosol. Cytidylate kinase (dCMP) (EC 2.7.4.25), encoded by WP_012880526.1 or WP_041651621.1.
- ATP + DCDP <=> ADP + DCTP in the cytosol. Nucleoside-diphosphate kinase (ATP:dCDP) (EC 2.7.4.6), encoded by WP_012880390.1.
- DCTP + H+ + H2O => DUTP + Ammonium in the cytosol. DCTP deaminase (EC 3.5.4.13), encoded by WP_012881020.1.
- DUTP + H2O => DUMP + H+ + Diphosphate in the cytosol. DUTP diphosphatase (EC 3.6.1.23), encoded by WP_012880614.1.
- DUMP + H2O => Deoxyuridine + Phosphate in the cytosol. 5'-nucleotidase (dUMP) (EC 3.1.3.89), encoded by WP_012880830.1.
- ATP + Deoxyuridine => ADP + DUMP + H+ in the cytosol. Deoxyuridine kinase (ATP:Deoxyuridine) (EC 2.7.1.21), no gene assigned.
- ATP + DUMP <=> ADP + DUDP in the cytosol. Uridylate kinase (dUMP) (EC 2.7.4.9), encoded by WP_041651621.1.
- ATP + DUDP <=> ADP + DUTP in the cytosol. Nucleoside-diphosphate kinase (ATP:dUDP) (EC 2.7.4.6), encoded by WP_012880390.1.
- DCTP + H2O => DCMP + H+ + Diphosphate in the cytosol. Nucleoside triphosphate pyrophosphorylase (dctp) (EC 3.6.1.65), no gene assigned.
- DCMP + H2O => Deoxycytidine + Phosphate in the cytosol. 5'-nucleotidase (dCMP) (EC 3.1.3.89), encoded by WP_012880830.1.
- ATP + DAMP <=> ADP + DADP in the cytosol. Deoxyadenylate kinase (EC 2.7.4.3), encoded by WP_012880550.1 or WP_041651103.1.
- ATP + DADP <=> ADP + DATP in the cytosol. Nucleoside-diphosphate kinase (ATP:dADP) (EC 2.7.4.6), encoded by WP_012880390.1.
- 2 GTP => 2 Diphosphate + Cyclic diguanosine monophosphate in the cytosol. Diguanylate cyclase, encoded by WP_012880815.1 or WP_012880985.1.
- ATP + DTMP <=> ADP + DTDP in the cytosol. DTMP kinase (EC 2.7.4.9), encoded by WP_012881045.1.
- ATP + DTDP <=> ADP + DTTP in the cytosol. Nucleoside-diphosphate kinase (ATP:dTDP) (EC 2.7.4.6), encoded by WP_012880390.1.
- H2O + 5-Phosphoguanylyl(3->5)guanosine => 2 GMP + H+ in the cytosol. Linear diguanylate phosphodiesterase, no gene assigned.
- ATP + GMP <=> ADP + GDP in the cytosol. Guanylate kinase (GMP:ATP) (EC 2.7.4.8), encoded by WP_010262869.1.
- ATP + GDP <=> ADP + GTP in the cytosol. Nucleoside-diphosphate kinase (ATP:GDP) (EC 2.7.4.6), encoded by WP_012880390.1.
- ATP + UDP <=> ADP + UTP in the cytosol. Nucleoside-diphosphate kinase (ATP:UDP) (EC 2.7.4.6), encoded by WP_012880390.1.
- ATP + H+ + Nicotinate D-ribonucleotide <=> Deamino-NAD+ + Diphosphate in the cytosol. Nicotinate-nucleotide adenylyltransferase (EC 2.7.7.18), no gene assigned.
- H2O + Xanthosine 5'-phosphate => Phosphate + Xanthosine in the cytosol. 5'-nucleotidase (XMP) (EC 3.1.3.5), encoded by WP_012880830.1.
- DIMP + H2O => Deoxyinosine + Phosphate in the cytosol. 5'-nucleotidase (dIMP), encoded by WP_012880830.1.
- CMP + H2O => Cytidine + Phosphate in the cytosol. 5'-nucleotidase (CMP) (EC 3.1.3.91), encoded by WP_012880830.1.
- AMP + H2O => Adenosine + Phosphate in the cytosol. 5'-nucleotidase (AMP) (EC 3.1.3.5), encoded by WP_012880830.1.
- Adenosine + ATP => ADP + AMP + H+ in the cytosol. Adenosine kinase (EC 2.7.1.74), encoded by WP_012880550.1.
- ADP + Reduced thioredoxin => DADP + H2O + Oxidized thioredoxin in the cytosol. Ribonucleoside-diphosphate reductase (ADP) (EC 1.17.4.1), encoded by WP_012881052.1 or (WP_041651431.1 and WP_041651545.1).
- GDP + Reduced thioredoxin => DGDP + H2O + Oxidized thioredoxin in the cytosol. Ribonucleoside-diphosphate reductase (GDP) (EC 1.17.4.1), encoded by WP_012881052.1 or (WP_041651431.1 and WP_041651545.1).
- ATP + DGMP <=> ADP + DGDP in the cytosol. Deoxyguanylate kinase (dGMP:ATP) (EC 2.7.4.8), encoded by WP_010262869.1.
- ATP + DGDP <=> ADP + DGTP in the cytosol. Nucleoside-diphosphate kinase (ATP:dGDP) (EC 2.7.4.6), encoded by WP_012880390.1.
- DGTP + H2O => DGMP + H+ + Diphosphate in the cytosol. Nucleoside triphosphate pyrophosphorylase (dgtp) (EC 3.6.1.19), no gene assigned.
- DGMP + H2O => Deoxyguanosine + Phosphate in the cytosol. 5'-nucleotidase (dGMP) (EC 3.1.3.89), encoded by WP_012880830.1.
- Reduced thioredoxin + UDP => DUDP + H2O + Oxidized thioredoxin in the cytosol. Ribonucleoside-diphosphate reductase (UDP) (EC 1.17.4.1), encoded by WP_012881052.1 or (WP_041651431.1 and WP_041651545.1).
- ATP + Inosine => ADP + H+ + IMP in the cytosol. Insosine kinase (EC 2.7.1.73), no gene assigned.
- H2O + IMP => Inosine + Phosphate in the cytosol. 5'-nucleotidase (IMP) (EC 3.1.3.5), encoded by WP_012880830.1.

Genes: WP_012880550.1, WP_012880568.1, WP_012880526.1, WP_041651621.1, WP_041651103.1, WP_012881020.1, WP_010262869.1, WP_012880815.1, WP_012880985.1, WP_012881045.1, WP_012880614.1, WP_012880390.1, WP_012880830.1, WP_012881052.1, WP_041651431.1, WP_041651545.1

Subsystem: Nucleotide Salvage Pathway